A KEGG organism pathway
Organism: Campylobacter volucris (Prokaryotes > Bacteria > Campylobacterota > Campylobacter)
The steps and any description are KEGG's general ones. This genome's genes are matched to them by orthology.

[Reactions]
Nicotinate D-ribonucleotide <=> Deamino-NAD+. ATP + Nicotinate D-ribonucleotide <=> Diphosphate + Deamino-NAD+ (R03005, EC 2.7.7.18). Catalysed by nicotinate-nucleotide adenylyltransferase: nadD (CVOL_0408).
Deamino-NAD+ => NAD+. ATP + Deamino-NAD+ + Ammonia <=> AMP + Diphosphate + NAD+ (R00189, EC 6.3.1.5). Catalysed by NAD+ synthase: nadE (CVOL_0871).
Nicotinate D-ribonucleotide <=> Nicotinate. Nicotinate D-ribonucleotide + Diphosphate + ADP + Orthophosphate <=> Nicotinate + 5-Phospho-alpha-D-ribose 1-diphosphate + ATP + H2O + H+ (R01724, EC 6.3.4.21). Catalysed by nicotinate phosphoribosyltransferase: pncBI (CVOL_1157).
Nicotinate D-ribonucleotide => Nicotinate D-ribonucleoside. Nicotinate D-ribonucleotide + H2O <=> Nicotinate D-ribonucleoside + Orthophosphate (R03346, EC 3.1.3.5). Catalysed by 5'/3'-nucleotidase: surE (CVOL_1368).
Nicotinamide => Nicotinate. Nicotinamide + H2O <=> Nicotinate + Ammonia (R01268, EC 3.5.1.19). Catalysed by nicotinamidase/pyrazinamidase: pncA (CVOL_0200).
Nicotinamide D-ribonucleotide <=> NAD+. ATP + Nicotinamide D-ribonucleotide <=> Diphosphate + NAD+ (R00137, EC 2.7.7.18). Catalysed by nicotinate-nucleotide adenylyltransferase: nadD.
NAD+ => NADP+. ATP + NAD+ <=> ADP + NADP+ (R00104, EC 2.7.1.23). Catalysed by NAD+ kinase: ppnK (CVOL_0644).
Nicotinamide D-ribonucleotide => Nicotinate D-ribonucleotide. Nicotinamide D-ribonucleotide + H2O <=> Nicotinate D-ribonucleotide + Ammonia (R02322, EC 3.5.1.42). Catalysed by nicotinamide-nucleotide amidase: cinA (CVOL_1136).
Nicotinamide D-ribonucleotide => Nicotinamide-beta-riboside. Nicotinamide D-ribonucleotide + H2O <=> Nicotinamide-beta-riboside + Orthophosphate (R02323, EC 3.1.3.5). Catalysed by 5'/3'-nucleotidase: surE.

Name of this pathway: Nicotinate and nicotinamide metabolism - Campylobacter volucris
KEGG pathway cvo00760
Class: Metabolism > Metabolism of cofactors and vitamins
